# Protein homeostasis > protein quality control

Organism: Solanum lycopersicum
Source: MapMan bin assignment (MapMan store resource 539)

Protein homeostasis > protein quality control > ER Quality Control (ERQC) machinery (19):
- CNX61.0 (calnexin-like protein)
- LOC101245041 (stromal cell-derived factor 2-like protein)
- LOC101246093 (calreticulin)
- LOC101246562 (dnaJ protein ERDJ3B)
- LOC101246787 (mannosyl-oligosaccharide 1,2-alpha-mannosidase MNS3-like)
- LOC101247033 (calnexin homolog 1-like)
- LOC101248677 (calreticulin-3)
- LOC101252027 (UDP-glucose:glycoprotein glucosyltransferase)
- LOC101252901 (heat shock 70 kDa protein 17)
- LOC101255159 (heat shock 70 kDa protein 16)
- LOC101256095 (alpha-mannosidase I MNS4)
- LOC101256620 (dnaJ protein ERDJ3A)
- LOC101257158 (alpha-mannosidase I MNS5)
- LOC101261804 (hsp70 nucleotide exchange factor FES1-like protein)
- LOC101262304 (calreticulin-3-like)
- LOC101262769 (chaperone protein dnaJ 50)
- LOC101265903 (heat shock 70 kDa protein 15-like)
- LOC101266200 (heat shock 70 kDa protein 15-like)
- LOC543872 (P58IPK)

Protein homeostasis > protein quality control > ribosome-associated chaperone activities (9):
LOC101251235 LOC101268858 Solyc01g096700 LOC101252667 BTF3 LOC101256665 Solyc06g050640 LOC101260092 Solyc09g010330

Protein homeostasis > protein quality control > mitochondrial Hsp70 chaperone system (6):
- LOC101244620 (heat shock 70 kDa protein, mitochondrial)
- LOC101262659 (chaperone protein dnaJ GFA2, mitochondrial)
- LOC101265457 (grpE protein homolog 2, mitochondrial)
- LOC101266394 (grpE protein homolog 2, mitochondrial)
- LOC101267273 (heat shock 70 kDa protein, mitochondrial)
- Solyc01g081330

Protein homeostasis > protein quality control > plastidial Hsp70 chaperone system (7):
HSP70, Solyc11g013390, LOC101246094, LOC101256931, LOC101268084, LOC101265681, LOC101249164

Protein homeostasis > protein quality control > cytosolic  Hsp70 chaperone system (29):
- Hsc70.1 (heat shock protein cognate 70)
- Hsc70.2 (heat shock cognate 70 kDa protein 2)
- hsc70.3 (heat shock protein 70-3)
- LOC101245533 (chaperone protein dnaJ 10)
- LOC101246459 (BAG family molecular chaperone regulator 3-like)
- LOC101247151 (heat shock cognate 70 kDa protein 2-like)
- LOC101248245 (chaperone protein dnaJ 10)
- LOC101248309 (heat shock 70 kDa protein-like)
- LOC101248484 (dnaJ protein homolog)
- LOC101248585 (uncharacterized LOC101248585)
- LOC101251613 (uncharacterized LOC101251613)
- LOC101252207 (uncharacterized LOC101252207)
- LOC101252869 (dnaJ protein homolog)
- LOC101253115 (hsp70 nucleotide exchange factor FES1)
- LOC101255164 (heat shock cognate 70 kDa protein)
- LOC101255185 (heat shock 70 kDa protein 5)
- LOC101255240 (heat shock 70 kDa protein 8)
- LOC101255291 (chaperone protein dnaJ 10)
- LOC101258610 (dnaJ protein homolog)
- LOC101259708 (dnaJ protein homolog)
- LOC101262478 (uncharacterized LOC101262478)
- LOC101262751 (dnaJ protein homolog 2)
- LOC101264896 (BAG family molecular chaperone regulator 1)
- LOC101267811 (BAG family molecular chaperone regulator 3)
- Solyc05g050820
- Solyc06g007240
- Solyc10g085290
- Solyc11g066060
- t19-8 (DnaJ like protein)

Protein homeostasis > protein quality control > Hsp90 chaperone system (14):
- LOC101254814 (heat shock protein 90-6, mitochondrial)
- SGT1-1 (protein SGT1)
- LOC101245387 (hsp70-Hsp90 organizing protein 2)
- HSC80 (heat shock cognate protein 80)
- LOC101264183 (heat shock protein 83)
- LOC101265819 (endoplasmin homolog)
- LOC101255970 (co-chaperone protein p23-1)
- Solyc05g010670
- HSP90 (heat shock protein 90)
- Solyc06g036420
- LOC101260189 (co-chaperone protein p23-2)
- Hsp90-1 (molecular chaperone Hsp90-1)
- LOC101249490 (uncharacterized protein OsI_027940)
- DDTFR8 (ripening regulated protein DDTFR8)

Protein homeostasis > protein quality control > Hsp60 chaperone system (14):
- LOC101266598 (ruBisCO large subunit-binding protein subunit alpha)
- Solyc07g008800
- LOC101244957 (chaperonin)
- LOC101259035 (ruBisCO large subunit-binding protein subunit beta, chloroplastic)
- Cpn21 (chaperonin 21 precursor)
- LOC101253117 (ruBisCO large subunit-binding protein subunit beta, chloroplastic)
- LOC101265242 (ruBisCO large subunit-binding protein subunit alpha, chloroplastic)
- LOC101265626 (chaperonin CPN60-like 2, mitochondrial)
- LOC101250927 (chaperonin CPN60-2, mitochondrial)
- Solyc05g010240
- LOC101263320 (chaperonin CPN60-2, mitochondrial)
- LOC101246758 (10 kDa chaperonin 1, chloroplastic)
- Solyc12g009250
- LOC101259113 (chaperonin 60 subunit alpha 2, chloroplastic)

Protein homeostasis > protein quality control > smallHsp holdase chaperone activities (17):
Solyc08g062437 er-sHSP HSP17.8 LOC101254946 HSP21.5A LOC101256444 Solyc08g078700 HSP21 Hsp20.0 HSP17.4 Solyc06g076540 Solyc09g015020 LOC101268271 HSP17-6 Solyc07g064020 LOC101248279 LOC101254323

Identifier: 19.1
Parent bin: Protein homeostasis
Child terms with annotated genes: Protein homeostasis > protein quality control > ER Quality Control (ERQC) machinery (19); Protein homeostasis > protein quality control > ribosome-associated chaperone activities (9); Protein homeostasis > protein quality control > mitochondrial Hsp70 chaperone system (6); Protein homeostasis > protein quality control > plastidial Hsp70 chaperone system (7); Protein homeostasis > protein quality control > cytosolic  Hsp70 chaperone system (29); Protein homeostasis > protein quality control > Hsp90 chaperone system (14); Protein homeostasis > protein quality control > Hsp60 chaperone system (14); Protein homeostasis > protein quality control > smallHsp holdase chaperone activities (17)
